MapMan bin: Protein homeostasis > ubiquitin-proteasome system > ubiquitin-fold protein deconjugation > UFM deconjugation > UFM1-specific protease
Species: Schrenkiella parvula
Database: MapMan bin assignment (PLAZA 5.0)
Identifier: 19.2.3.4.1
Parent bin: Protein homeostasis > ubiquitin-proteasome system > ubiquitin-fold protein deconjugation > UFM deconjugation

Genes assigned to this bin (1):
- Sp5g13670
